Glycolysis in Robertmurraya kyonggiensis

Class: Carbohydrate degradation. Proteins placed by automatic annotation (unreviewed entries).

Sub-pathway: D-glyceraldehyde 3-phosphate and glycerone phosphate from D-glucose
Step 2 of 4: glucose-6-phosphate isomerase (EC 5.3.1.9). Genes: pgi (FA727_23270, A0A4U1CW11), pgi (FA727_19530, A0A4U1D1P7)
  alpha-D-glucose 6-phosphate = beta-D-fructose 6-phosphate [RHEA:11816]
Step 3 of 4: 6-phosphofructokinase (EC 2.7.1.11). Genes: pfkA (FA727_16805, A0A4U1D0H8), FA727_04340 (A0A4U1D9V4)
  beta-D-fructose 6-phosphate + ATP = beta-D-fructose 1,6-bisphosphate + ADP + H(+) [RHEA:16109]

Sub-pathway: D-glyceraldehyde 3-phosphate from glycerone phosphate
Step 1 of 1: triose-phosphate isomerase (EC 5.3.1.1). Genes: tpiA (FA727_17700, A0A4U1D0K4)
  D-glyceraldehyde 3-phosphate = dihydroxyacetone phosphate [RHEA:18585]

Sub-pathway: pyruvate from D-glyceraldehyde 3-phosphate
Step 2 of 5: phosphoglycerate kinase (EC 2.7.2.3). Genes: pgk (FA727_17695, A0A4U1D265)
  (2R)-3-phosphoglycerate + ATP = (2R)-3-phospho-glyceroyl phosphate + ADP [RHEA:14801]
Step 3 of 5: phosphoglycerate mutase (2,3-diphosphoglycerate-dependent) (EC 5.4.2.11); phosphoglycerate mutase (2,3-diphosphoglycerate-independent) (EC 5.4.2.12). Genes: gpmI (FA727_17705, A0A4U1CZ03)
  (2R)-2-phosphoglycerate = (2R)-3-phosphoglycerate [RHEA:15901]
Step 4 of 5: phosphopyruvate hydratase (EC 4.2.1.11). Genes: eno (FA727_17710, A0A4V5P0P1)
  (2R)-2-phosphoglycerate = phosphoenolpyruvate + H2O [RHEA:10164]
Step 5 of 5: pyruvate kinase (EC 2.7.1.40). Genes: pyk (FA727_16800, A0A4U1D1U2)
  pyruvate + ATP = phosphoenolpyruvate + ADP + H(+) [RHEA:18157]
